Complex: Predicted complex EFNA4-EPHA6-NR6A1
Organism: Homo sapiens
Complex Portal accession: CPX-14889

Components:
- EFNA4 (Ephrin-A4, UniProt P52798)
- NR6A1 (Nuclear receptor subfamily 6 group A member 1, UniProt Q15406)
- EPHA6 (Ephrin type-A receptor 6, UniProt Q9UF33)

hu.MAP: huMAP3_14325.1
Evidence: machine learning method evidence used in automatic assertion (ECO:0008004)